A KEGG organism pathway
Organism: Saimiri boliviensis boliviensis (Bolivian squirrel monkey) (Eukaryotes > Animals > Mammals > Primates)
Derived from the reference map by orthology, which does not show that the pathway is active here.

Interactions and regulation (reference wiring, genes placed by orthology):
- HPSE/HPSE2 changes state to SDC1.
- SDC1 indirectly activates MAPK3/MAPK1 by phosphorylation.
- MAPK3/MAPK1 indirectly induces expression of MMP9, PLAU and PLAUR.
- MMP9 inhibits SDC1.
- ERBB2 activates GRB2.
- ERBB2 binds CD44.
- CD44 activates VAV1 group (VAV1, VAV2, VAV3, 101037400 [VAV]).
- CD44 binds Hyaluronic acid.
- VAV1 group activates RAC1.
- GRB2 indirectly activates HRAS group (HRAS, KRAS, NRAS, RRAS, RRAS2, MRAS).
- HRAS group activates BRAF/RAF1/ARAF.
- BRAF/RAF1/ARAF activates MAP2K1/MAP2K2 by phosphorylation.
- MAP2K1/MAP2K2 activates MAPK3/MAPK1 by phosphorylation.
- SRC activates CTTN/HCLS1 by phosphorylation.
- COL1A1/COL1A2 activates ITGA2/ITGB1.
- VTN activates ITGAV/ITGB3.
- VTN binds Heparan sulfate.
- Heparan sulfate binds ITGA2/ITGB1.
- SDC1 activates ITGAV/ITGB3.
- CD44 binds CDC42 and IQGAP1.
- IQGAP1 activates MAPK3/MAPK1.
- MAPK3/MAPK1 phosphorylates ELK1 and 101034130 [ESR1].
- 101034130 [ESR1] induces expression of CCND1.
- ELK1 induces expression of CCND1.
- CDC42 activates PAK1.
- PAK1 binds FLNA and TIAM1.
- TIAM1 activates RAC1.
- RAC1 acts indirectly on PAK1.
- The complex of CDC42 + IQGAP1 binds ACTB group (ACTB, ACTG1, 101050060 [ACTB_G1], 104651678 [ACTB_G1]).
- FN1 binds Heparan sulfate.
- FN1 activates ITGAV/ITGB5.
- Binding domain for HGF in heparin/heparan sulfate binds HGF.
- HGF activates MET.
- MET activates GAB1 and GRB2.
- BRAF/RAF1/ARAF indirectly activates MAPK3/MAPK1 by phosphorylation.
- GAB1 activates PIK3CA group (PIK3CA, PIK3CD, PIK3CB, PIK3R1, PIK3R2, PIK3R3).
- PIK3CA group indirectly activates AKT1/AKT3/AKT2 by phosphorylation.
- CD44 activates TIAM1, ARHGEF1 and ARHGEF12.
- ARHGEF12 activates RHOA/RHOC/104650592 [RHOA].
- RHOA/RHOC/104650592 [RHOA] activates PLCE1.
- PLCE1 acts indirectly on ITPR1/ITPR2/ITPR3.
- ITPR1/ITPR2/ITPR3 indirectly activates CAMK2G group (CAMK2G, CAMK2A, CAMK2B, CAMK2D, 101041781 [CAMK2]).
- CAMK2G group phosphorylates FLNA.
- ARHGEF1 binds RHOA/RHOC/104650592 [RHOA].
- RHOA/RHOC/104650592 [RHOA] binds ROCK1/ROCK2/101028677 [ROCK1].
- ROCK1/ROCK2/101028677 [ROCK1] acts indirectly on ANK1/ANK2/ANK3.
- ROCK1/ROCK2/101028677 [ROCK1] activates GAB1, SLC9A1 and PPP1CC group (PPP1CC, PPP1CA, PPP1CB, PPP1R12A, PPP1R12B, PPP1R12C, 101030626 [PPP1C]) by phosphorylation.
- ANK1/ANK2/ANK3 binds TIAM1.
- FN1 activates ITGA5/ITGB1 and SDC2.
- SDC2 activates EZR, RDX and MSN.
- EZR activates ACTB group.
- MSN activates ACTB group.
- RDX activates ACTB group.
- SDC1 activates WNT1.
- WNT1 activates FZD2 group (FZD2, FZD3, FZD4, FZD5, FZD6, FZD1, FZD7, FZD9, FZD10).
- FZD2 group indirectly activates CTNNB1.
- CD44 binds ANK1/ANK2/ANK3.
- ANK1/ANK2/ANK3 activates ITPR1/ITPR2/ITPR3.
- CD44 binds 101030424 [NANOG] and TWIST2/101031010 [TWIST].
- 101030424 [NANOG] binds the complex of DDX5 + DROSHA and STAT3.
- FN1 binds Binding domain for FGF2 in heparin/heparan sulfate.
- FN1 activates SDC4.
- Binding domain for FGF2 in heparin/heparan sulfate binds FGF2.
- FGF2 activates FGFR1.
- FGFR1 activates FRS2 and PLCG1/PLCG2.
- PLCG1/PLCG2 indirectly activates PRKCA/PRKCB/PRKCG.
- FRS2 indirectly activates the complex of GRB2 + PTPN11/101033019 [PTPN11].
- The complex of GRB2 + PTPN11/101033019 [PTPN11] activates SOS1/SOS2.
- SOS1/SOS2 activates HRAS group.
- HRAS group indirectly activates MAPK3/MAPK1 by phosphorylation.
- ITGA5/ITGB1 activates SRC.
- SRC activates PTK2.
- SDC4 activates PRKCA, NUDT16L1, PXN and PTK2.
- The complex of EGFR + CAV1/CAV2/CAV3 acts indirectly on CD63.
- Binding domain for FGF2 in heparin/heparan sulfate binds HBEGF.
- FGFR1 indirectly activates MAPK3/MAPK1 by phosphorylation.
- HBEGF activates EGFR.
- EGFR indirectly activates MAPK3/MAPK1 by phosphorylation.
- GPC1 activates HBEGF and FGF2.
- DCN binds IGF1, EGFR, the complex of TLR2 + TLR4, ERBB2/ERBB3/ERBB4 and MET.
- DCN inhibits TGFB1.
- IGF1 binds IGF1R.
- IGF1R activates PIK3CA group by phosphorylation.
- PIK3CA group indirectly activates PDPK1.
- AKT1/AKT3/AKT2 indirectly activates MTOR.
- MTOR activates RPS6KB2/RPS6KB1 by phosphorylation.
- RPS6KB2/RPS6KB1 activates the complex of EIF4B + RPS6.
- PDPK1 indirectly activates RPS6KB2/RPS6KB1.
- EGFR indirectly activates CASP3 and MAPK3/MAPK1.
- MAPK3/MAPK1 indirectly induces expression of CDKN1A.
- ERBB2/ERBB3/ERBB4 indirectly inhibits CTNNB1, MYC and HIF1A.
- MYC induces expression of TFAP4.
- TFAP4 inhibits CDKN1A.
- CTNNB1 induces expression of VEGFA.
- HIF1A induces expression of VEGFA.
- The complex of TLR2 + TLR4 indirectly induces expression of PDCD4, TNF and IL12B.
- MET binds CBL.
- CBL indirectly inhibits MYC, CTNNB1 and HIF1A.
- CBL indirectly induces expression of TIMP3 and THBS1.
- THBS1 inhibits MMP2 and MMP9.
- MMP2 inhibits VEGFA.
- VEGFA inhibits KDR.
- MMP9 inhibits VEGFA.
- TIMP3 inhibits MMP2 and MMP9.
- Heparan sulfate binds WNT1 group (WNT1, WNT2, WNT2B, WNT3A, WNT3, WNT4, WNT5B, WNT5A, WNT6, WNT7A, WNT8B, WNT8A, WNT9B, WNT10A, WNT10B, WNT11, WNT16).
- WNT1 group activates FZD2 group.
- GPC3 activates IGF2 and WNT1 group.
- IGF2 activates IGF1R.
- IGF1R indirectly activates MAPK3/MAPK1 by phosphorylation.
- SHH/IHH binds Heparan sulfate.
- SHH/IHH activates GPC3.
- SHH/IHH dissociates from PTCH1.
- PTCH1 binds SMO.
- LUM activates FASLG.
- LUM inhibits MDM2 and TGFB2.
- FASLG activates FAS.
- TGFB2 indirectly activates SMAD2 by phosphorylation.
- MDM2 inhibits TP53.
- HSPG2 activates ITGA2/ITGB1 and VEGFA.
- HSPG2 changes state to HSPG2.
- ITGA2/ITGB1 activates PTPN6 and PRKACA group (PRKACA, PRKACG, PRKACB, 101034152 [PKA]).
- PTPN6 inhibits KDR by dephosphorylation.
- PRKACA group activates PTK2 by phosphorylation.
- PTK2 activates MAPK14 group (MAPK14, MAPK13, MAPK12, MAPK11).
- MAPK14 group activates HSPB2 by phosphorylation.
- VEGFA activates KDR.
- Heparan sulfate binds VEGFA.

Genes:
- CD44 (101028425): CD44 antigen isoform X2 [K06256]
- SRC (101051959): proto-oncogene tyrosine-protein kinase Src isoform X1 [K05704; EC 2.7.10.2]
- CTTN (101041507): src substrate cortactin [K06106]
- HCLS1 (101041938): hematopoietic lineage cell-specific protein [K06106]
- ERBB2 (101043415): receptor tyrosine-protein kinase erbB-2 isoform X2 [K05083; EC 2.7.10.1]
- GRB2 (101038666): growth factor receptor-bound protein 2 [K04364]
- VAV1 (101054437): proto-oncogene vav [K05730]
- 101037400: guanine nucleotide exchange factor VAV [K05730]
- VAV2 (101038097): guanine nucleotide exchange factor VAV2 [K05730]
- VAV3 (104652250): guanine nucleotide exchange factor VAV3 isoform X1 [K05730]
- HRAS (101047663): GTPase HRas isoform X2 [K02833]
- KRAS (101047035): GTPase KRas isoform X1 [K07827]
- NRAS (101036877): GTPase NRas [K07828]
- RRAS (101032806): ras-related protein R-Ras [K07829]
- RRAS2 (101034979): ras-related protein R-Ras2 [K07830]
- MRAS (101053335): ras-related protein M-Ras [K07831]
- BRAF (101052142): serine/threonine-protein kinase B-raf isoform X2 [K04365; EC 2.7.11.1]
- RAF1 (101054052): RAF proto-oncogene serine/threonine-protein kinase isoform X2 [K04366; EC 2.7.11.1]
- ARAF (101043605): serine/threonine-protein kinase A-Raf [K08845; EC 2.7.11.1]
- MAP2K1 (101040361): dual specificity mitogen-activated protein kinase kinase 1 [K04368; EC 2.7.12.2]
- MAP2K2 (101036151): dual specificity mitogen-activated protein kinase kinase 2 [K04369; EC 2.7.12.2]
- MAPK3 (101038546): mitogen-activated protein kinase 3 [K04371; EC 2.7.11.24]
- MAPK1 (101043202): mitogen-activated protein kinase 1 [K04371; EC 2.7.11.24]
- RAC1 (101042808): ras-related C3 botulinum toxin substrate 1 [K04392]
- IQGAP1 (101030045): ras GTPase-activating-like protein IQGAP1 [K16848]
- CDC42 (101050895): cell division control protein 42 homolog isoform X1 [K04393]
- ELK1 (101045005): ETS domain-containing protein Elk-1 [K04375]
- 101034130: estrogen receptor [K08550]
- CCND1 (101047858): G1/S-specific cyclin-D1 isoform X1 [K04503]
- ACTB (101037287): actin, cytoplasmic 1 [K05692]
- 101050060: actin, cytoplasmic 2-like isoform X1 [K05692]
- ACTG1 (101049910): actin, cytoplasmic 2 [K05692]
- 104651678: actin, cytoplasmic 1-like [K05692]
- FLNA (101038946): filamin-A isoform X1 [K04437]
- PAK1 (101042666): serine/threonine-protein kinase PAK 1 isoform X1 [K04409; EC 2.7.11.1]
- TIAM1 (101042162): T-lymphoma invasion and metastasis-inducing protein 1 [K05731]
- ARHGEF1 (101043419): rho guanine nucleotide exchange factor 1 [K12330]
- RHOA (101052068): transforming protein RhoA [K04513]
- 104650592: ras-like GTP-binding protein O-RHO [K04513]
- RHOC (104652261): rho-related GTP-binding protein RhoC [K04513]
- ROCK1 (101051787): rho-associated protein kinase 1 isoform X1 [K04514; EC 2.7.11.39]
- 101028677: LOW QUALITY PROTEIN: rho-associated protein kinase 1-like [K04514; EC 2.7.11.39]
- ROCK2 (101039371): rho-associated protein kinase 2 [K17388; EC 2.7.11.39]
- ANK1 (101047554): ankyrin-1 isoform X1 [K10380]
- ANK2 (101039279): ankyrin-2 [K09255]
- ANK3 (101048966): ankyrin-3 [K09259]
- GAB1 (101040995): GRB2-associated-binding protein 1 isoform X4 [K09593]
- PIK3CA (101029768): phosphatidylinositol 4,5-bisphosphate 3-kinase catalytic subunit alpha isoform [K00922; EC 2.7.1.153]
- PIK3CD (101052779): phosphatidylinositol 4,5-bisphosphate 3-kinase catalytic subunit delta isoform isoform X1 [K00922; EC 2.7.1.153]
- PIK3CB (101027982): phosphatidylinositol 4,5-bisphosphate 3-kinase catalytic subunit beta isoform isoform X1 [K00922; EC 2.7.1.153]
- PIK3R1 (101032496): phosphatidylinositol 3-kinase regulatory subunit alpha isoform X1 [K02649]
- PIK3R2 (101033359): phosphatidylinositol 3-kinase regulatory subunit beta [K02649]
- PIK3R3 (101050592): phosphatidylinositol 3-kinase regulatory subunit gamma isoform X1 [K02649]
- AKT1 (101034861): RAC-alpha serine/threonine-protein kinase [K04456; EC 2.7.11.1]
- AKT3 (101045714): RAC-gamma serine/threonine-protein kinase isoform X1 [K04456; EC 2.7.11.1]
- AKT2 (101040766): RAC-beta serine/threonine-protein kinase isoform X1 [K04456; EC 2.7.11.1]
- SLC9A1 (101042099): sodium/hydrogen exchanger 1 [K05742]
- 101030626: serine/threonine-protein phosphatase PP1-alpha catalytic subunit [K06269; EC 3.1.3.16]
- PPP1CC (101050671): serine/threonine-protein phosphatase PP1-gamma catalytic subunit [K06269; EC 3.1.3.16]
- PPP1CA (101048497): serine/threonine-protein phosphatase PP1-alpha catalytic subunit [K06269; EC 3.1.3.16]
- PPP1CB (101048398): serine/threonine-protein phosphatase PP1-beta catalytic subunit [K06269; EC 3.1.3.16]
- PPP1R12A (101034840): protein phosphatase 1 regulatory subunit 12A isoform X1 [K06270]
- PPP1R12B (101053159): protein phosphatase 1 regulatory subunit 12B isoform X4 [K12329]
- PPP1R12C (101046107): protein phosphatase 1 regulatory subunit 12C isoform X1 [K17457]
- ARHGEF12 (101040423): rho guanine nucleotide exchange factor 12 isoform X1 [K07532]
- PLCE1 (101043700): 1-phosphatidylinositol 4,5-bisphosphate phosphodiesterase epsilon-1 [K05860; EC 3.1.4.11]
- ITPR1 (101029556): inositol 1,4,5-trisphosphate receptor type 1 isoform X1 [K04958]
- ITPR2 (101049881): inositol 1,4,5-trisphosphate receptor type 2 [K04959]
- ITPR3 (101048916): inositol 1,4,5-trisphosphate receptor type 3 [K04960]
- CAMK2G (101031635): calcium/calmodulin-dependent protein kinase type II subunit gamma [K04515; EC 2.7.11.17]
- CAMK2A (101041452): calcium/calmodulin-dependent protein kinase type II subunit alpha isoform X1 [K04515; EC 2.7.11.17]
- CAMK2B (101052251): calcium/calmodulin-dependent protein kinase type II subunit beta [K04515; EC 2.7.11.17]
- 101041781: LOW QUALITY PROTEIN: calcium/calmodulin-dependent protein kinase type II delta chain-like [K04515; EC 2.7.11.17]
- CAMK2D (101038342): calcium/calmodulin-dependent protein kinase type II subunit delta isoform X10 [K04515; EC 2.7.11.17]
- 101030424: homeobox protein NANOG-like [K10164]
- DDX5 (101044489): probable ATP-dependent RNA helicase DDX5 [K12823; EC 5.6.2.7]
- DROSHA (101043470): ribonuclease 3 isoform X1 [K03685; EC 3.1.26.3]
- STAT3 (101049662): signal transducer and activator of transcription 3 [K04692]
- 101031010: twist-related protein 1 [K09069]
- TWIST2 (101035928): twist-related protein 2 [K09069]
- HOXD10 (101034056): homeobox protein Hox-D10 [K09295]
- DCN (101051601): decorin [K04660]
- IGF1 (101036963): insulin-like growth factor I isoform X3 [K05459]
- IGF1R (101039763): insulin-like growth factor 1 receptor isoform X1 [K05087; EC 2.7.10.1]
- MTOR (101047083): serine/threonine-protein kinase mTOR [K07203; EC 2.7.11.1]
- PDPK1 (101032521): 3-phosphoinositide-dependent protein kinase 1 [K06276; EC 2.7.11.1]
- RPS6KB2 (101033758): ribosomal protein S6 kinase beta-2 isoform X1 [K04688; EC 2.7.11.1]
- RPS6KB1 (101038541): ribosomal protein S6 kinase beta-1 isoform X1 [K04688; EC 2.7.11.1]
- EIF4B (101051237): eukaryotic translation initiation factor 4B isoform X1 [K03258]
- RPS6 (101038852): 40S ribosomal protein S6 [K02991]
- EGFR (101047461): epidermal growth factor receptor [K04361; EC 2.7.10.1]
- CAV1 (101039198): caveolin-1 isoform X1 [K06278]
- CAV2 (101039961): caveolin-2 [K12958]
- CAV3 (101051489): caveolin-3 [K12959]
- CD63 (101051238): CD63 antigen [K06497]
- CDKN1A (101041919): cyclin-dependent kinase inhibitor 1 isoform X2 [K06625]
- CASP3 (101029697): caspase-3 isoform X1 [K02187; EC 3.4.22.56]
- TGFB1 (101047980): transforming growth factor beta-1 isoform X2 [K13375]
- TLR2 (101045472): toll-like receptor 2 [K10159]
- TLR4 (101043935): toll-like receptor 4 isoform X1 [K10160]
- PDCD4 (101033740): programmed cell death protein 4 [K16865]
- TNF (101031357): tumor necrosis factor isoform X2 [K03156]
- IL12B (101049311): interleukin-12 subunit beta [K05425]
- ERBB3 (101030064): receptor tyrosine-protein kinase erbB-3 [K05084; EC 2.7.10.1]
- ERBB4 (101049355): receptor tyrosine-protein kinase erbB-4 [K05085; EC 2.7.10.1]
- MYC (101047066): myc proto-oncogene protein isoform X2 [K04377]
- CTNNB1 (101043327): catenin beta-1 isoform X1 [K02105]
- HIF1A (101044689): hypoxia-inducible factor 1-alpha isoform X2 [K08268]
- TFAP4 (101043319): LOW QUALITY PROTEIN: transcription factor AP-4 [K09108]
- VEGFA (101032691): vascular endothelial growth factor A isoform X1 [K05448]
- KDR (101036336): vascular endothelial growth factor receptor 2 [K05098; EC 2.7.10.1]
- MET (101038696): hepatocyte growth factor receptor isoform X2 [K05099; EC 2.7.10.1]
- CBL (101053489): LOW QUALITY PROTEIN: E3 ubiquitin-protein ligase CBL [K04707; EC 2.3.2.27]
- TIMP3 (101042704): metalloproteinase inhibitor 3 [K16866]
- THBS1 (101029602): thrombospondin-1 [K16857]
- MMP2 (101042210): 72 kDa type IV collagenase [K01398; EC 3.4.24.24]
- MMP9 (101036569): matrix metalloproteinase-9 [K01403; EC 3.4.24.35]
- LUM (101051281): lumican [K08122]
- FASLG (101035660): tumor necrosis factor ligand superfamily member 6 isoform X1 [K04389]
- FAS (101035635): tumor necrosis factor receptor superfamily member 6 [K04390]
- MDM2 (101036938): E3 ubiquitin-protein ligase Mdm2 [K06643; EC 2.3.2.27]
- TP53 (101043647): cellular tumor antigen p53 [K04451]
- TGFB2 (101044624): transforming growth factor beta-2 isoform X2 [K13376]
- SMAD2 (101040653): mothers against decapentaplegic homolog 2 [K04500]
- HPSE (101043067): heparanase [K07964; EC 3.2.1.166]
- HPSE2 (101048909): inactive heparanase-2 [K07965; EC 3.2.1.-]
- SDC1 (101050992): syndecan-1 [K06257]
- PLAU (101045946): urokinase-type plasminogen activator [K01348; EC 3.4.21.73]
- PLAUR (101041224): urokinase plasminogen activator surface receptor [K03985]
- COL1A1 (101051510): collagen alpha-1(I) chain isoform X1 [K06236]
- COL1A2 (101045518): collagen alpha-2(I) chain [K06236]
- ITGA2 (101041311): integrin alpha-2 [K06481]
- ITGB1 (101040620): integrin beta-1 isoform X1 [K05719]
- VTN (101045891): vitronectin [K06251]
- ITGAV (101032614): integrin alpha-V [K06487]
- ITGB3 (101049562): integrin beta-3 isoform X1 [K06493]
- FN1 (101045340): fibronectin isoform X10 [K05717]
- ITGB5 (101029859): integrin beta-5 [K06588]
- HGF (101045517): hepatocyte growth factor isoform X1 [K05460]
- WNT1 (101044133): proto-oncogene Wnt-1 [K03209]
- FZD1 (101030044): frizzled-1 [K02432]
- FZD7 (101049451): frizzled-7 [K02432]
- FZD2 (101046720): frizzled-2 [K02235]
- FZD3 (101037304): frizzled-3 [K02329]
- FZD4 (101054300): frizzled-4 [K02354]
- FZD5 (101036058): frizzled-5 [K02375]
- FZD6 (101047742): frizzled-6 [K02376]
- FZD9 (101030134): frizzled-9 [K02842]
- FZD10 (101032028): frizzled-10 [K02842]
- ITGA5 (101043820): integrin alpha-5 [K06484]
- SDC2 (101032460): syndecan-2 [K16336]
- EZR (101050249): ezrin isoform X1 [K08007]
- RDX (101037449): radixin isoform X1 [K05762]
- MSN (101031642): moesin [K05763]
- SDC4 (101051749): syndecan-4 [K16338]
- FGF2 (101030554): fibroblast growth factor 2 [K18497]
- FGFR1 (101033213): fibroblast growth factor receptor 1 isoform X1 [K04362; EC 2.7.10.1]
- FRS2 (101043538): fibroblast growth factor receptor substrate 2 [K12461]
- PTPN11 (101031381): tyrosine-protein phosphatase non-receptor type 11 [K07293; EC 3.1.3.48]
- 101033019: LOW QUALITY PROTEIN: tyrosine-protein phosphatase non-receptor type 11-like [K07293; EC 3.1.3.48]
- SOS1 (101036943): son of sevenless homolog 1 [K03099]
- SOS2 (101046427): son of sevenless homolog 2 [K03099]
- PLCG1 (101046976): LOW QUALITY PROTEIN: 1-phosphatidylinositol 4,5-bisphosphate phosphodiesterase gamma-1 [K01116; EC 3.1.4.11]
- PLCG2 (101030999): 1-phosphatidylinositol 4,5-bisphosphate phosphodiesterase gamma-2 [K05859; EC 3.1.4.11]
- PRKCA (101046010): protein kinase C alpha type isoform X1 [K02677; EC 2.7.11.13]
- PRKCB (101039384): protein kinase C beta type isoform X1 [K19662; EC 2.7.11.13]
- PRKCG (101032613): protein kinase C gamma type [K19663; EC 2.7.11.13]
- NUDT16L1 (101044941): protein syndesmos [K16867]
- PXN (101054286): paxillin isoform X1 [K05760]
- PTK2 (101052217): focal adhesion kinase 1 [K05725; EC 2.7.10.2]
- HBEGF (101029484): proheparin-binding EGF-like growth factor [K08523]
- GPC1 (101036895): glypican-1 [K08107]
- IGF2 (101036519): insulin-like growth factor II isoform X1 [K13769]
- GPC3 (101049389): glypican-3 [K08109]
- WNT2 (101037307): protein Wnt-2 [K00182]
- WNT2B (101051098): protein Wnt-2b isoform X1 [K00182]
- WNT3A (101035500): protein Wnt-3a [K00312]
- WNT3 (101048838): proto-oncogene Wnt-3 isoform X1 [K00312]
- WNT4 (101050255): protein Wnt-4 [K00408]
- WNT5B (101038250): protein Wnt-5b isoform X1 [K00444]
- WNT5A (101040063): protein Wnt-5a isoform X2 [K00444]
- WNT6 (101028364): protein Wnt-6 [K00445]
- WNT7A (101027644): protein Wnt-7a [K00572]
- WNT8B (101041057): protein Wnt-8b [K00714]
- WNT8A (101037830): LOW QUALITY PROTEIN: protein Wnt-8a [K00714]
- WNT9B (104650180): protein Wnt-9b [K01064]
- WNT10A (101029432): protein Wnt-10a [K01357]
- WNT10B (101043819): protein Wnt-10b [K01357]
- WNT11 (101050295): protein Wnt-11 [K01384]
- WNT16 (101032778): protein Wnt-16 isoform X1 [K01558]
- SHH (101034605): sonic hedgehog protein [K11988]
- IHH (101027525): indian hedgehog protein [K11989]
- PTCH1 (101048276): protein patched homolog 1 [K06225]
- SMO (101028873): smoothened homolog [K06226]
- HSPG2 (101035920): basement membrane-specific heparan sulfate proteoglycan core protein [K06255]
- CTSL (101030077): cathepsin L1 [K01365; EC 3.4.22.15]
- 101051131: LOW QUALITY PROTEIN: putative cathepsin L-like protein 6 [K01365; EC 3.4.22.15]
- 101034152: cAMP-dependent protein kinase catalytic subunit gamma-like [K04345; EC 2.7.11.11]
- PRKACA (101036705): cAMP-dependent protein kinase catalytic subunit alpha isoform X1 [K04345; EC 2.7.11.11]
- PRKACG (101043989): cAMP-dependent protein kinase catalytic subunit gamma isoform X1 [K04345; EC 2.7.11.11]
- PRKACB (101047300): cAMP-dependent protein kinase catalytic subunit beta isoform X1 [K04345; EC 2.7.11.11]
- MAPK14 (101037444): mitogen-activated protein kinase 14 isoform X1 [K04441; EC 2.7.11.24]
- MAPK13 (101044137): mitogen-activated protein kinase 13 [K04441; EC 2.7.11.24]
- MAPK12 (101040899): mitogen-activated protein kinase 12 isoform X1 [K04441; EC 2.7.11.24]
- MAPK11 (101052690): mitogen-activated protein kinase 11 [K04441; EC 2.7.11.24]
- HSPB2 (101030267): heat shock protein beta-2 [K09543]
- PTPN6 (101032306): tyrosine-protein phosphatase non-receptor type 6 isoform X4 [K05697; EC 3.1.3.48]

Compounds on the reference map, across all species:
Dermatan sulfate; Keratan sulfate; Chondroitin sulfate; Heparan sulfate; Hyaluronic acid; Binding domain for FGF2 in heparin/heparan sulfate; Binding domain for HGF in heparin/heparan sulfate

Name of this pathway: Proteoglycans in cancer - Saimiri boliviensis boliviensis (Bolivian squirrel monkey)
KEGG pathway sbq05205
Class: Human Diseases > Cancer: overview

Many proteoglycans (PGs) in the tumor microenvironment have been shown to be key macromolecules that contribute to biology of various types of cancer including proliferation, adhesion, angiogenesis and metastasis, affecting tumor progress. The four main types of proteoglycans include hyaluronan (HA), which does not occur as a PG but in free form, heparan sulfate proteoglycans (HSPGs), chondroitin sulfate proteoglycans (CSPGs), dematan sulfate proteoglycans (DSPG) and keratan sulfate proteoglycans (KSPGs). Among these proteoglycans such as HA, acting with CD44, promotes tumor cell growth and migration, whereas other proteoglycans such as syndecans (-1~-4), glypican (-1, -3) and perlecan may interact with growth factors, cytokines, morphogens and enzymes through HS chains, also leading to tumor growth and invasion. In contrast, some of the small leucine-rich proteolgycans, such as decorin and lumican, can function as tumor repressors, and modulate the signaling pathways by the interaction of their core proteins and multiple receptors.

Related pathways:
- MAPK signaling pathway; Calcium signaling pathway; HIF-1 signaling pathway; mTOR signaling pathway; PI3K-Akt signaling pathway; Apoptosis; Wnt signaling pathway; Hedgehog signaling pathway; TGF-beta signaling pathway; VEGF signaling pathway; Focal adhesion; Adherens junction; Regulation of actin cytoskeleton
